4-amino-4-deoxy-beta-L-arabinose-lipid A biosynthesis in Candidatus Pantoea varia

Class: Lipopolysaccharide metabolism. Proteins placed by automatic annotation (unreviewed entries).

Other members. Genes: arnT (SAMN05428971_4207, A0A1I5HMZ5)
